Ribosome - Proteiniphilum saccharofermentans
KEGG pathway psac03010
Organism: Proteiniphilum saccharofermentans (Prokaryotes > Bacteria > Bacteroidota > Proteiniphilum)
Derived from the reference map by orthology, which does not show that the pathway is active here.
Class: Genetic Information Processing > Translation

## Genes
rplA (PSM36_2934): large subunit ribosomal protein L1 [K02863]
PSM36_2935: large subunit ribosomal protein L10 [K02864]
rplK (PSM36_2933): large subunit ribosomal protein L11 [K02867]
rplN (PSM36_0829): large subunit ribosomal protein L14 [K02874]
PSM36_0838: large subunit ribosomal protein L15 [K02876]
rplP (PSM36_0826): large subunit ribosomal protein L16 [K02878]
rplQ (PSM36_0847): large subunit ribosomal protein L17 [K02879]
PSM36_0835: large subunit ribosomal protein L18 [K02881]
rplB (PSM36_0822): large subunit ribosomal protein L2 [K02886]
rplT (PSM36_0197): large subunit ribosomal protein L20 [K02887]
PSM36_2112: large subunit ribosomal protein L21 [K02888]
rplV (PSM36_0824): large subunit ribosomal protein L22 [K02890]
PSM36_0821: large subunit ribosomal protein L23 [K02892]
PSM36_0830: large subunit ribosomal protein L24 [K02895]
PSM36_3289: large subunit ribosomal protein L25 [K02897]
PSM36_2111: large subunit ribosomal protein L27 [K02899]
PSM36_0678: large subunit ribosomal protein L28 [K02902]
PSM36_0827: large subunit ribosomal protein L29 [K02904]
rplC (PSM36_0819): large subunit ribosomal protein L3 [K02906]
PSM36_0837: large subunit ribosomal protein L30 [K02907]
PSM36_1852: large subunit ribosomal protein L31 [K02909]
PSM36_1147: large subunit ribosomal protein L32 [K02911]
PSM36_0679: large subunit ribosomal protein L33 [K02913]
PSM36_2390: large subunit ribosomal protein L34 [K02914]
PSM36_0196: large subunit ribosomal protein L35 [K02916]
PSM36_0842: large subunit ribosomal protein L36 [K02919]
rplD (PSM36_0820): large subunit ribosomal protein L4 [K02926]
rplE (PSM36_0831): large subunit ribosomal protein L5 [K02931]
rplL (PSM36_2936): large subunit ribosomal protein L7/L12 [K02935]
rplI (PSM36_2751): large subunit ribosomal protein L9 [K02939]
PSM36_2155: small subunit ribosomal protein S1 [K02945]
rpsK (PSM36_0844): small subunit ribosomal protein S11 [K02948]
PSM36_0815: small subunit ribosomal protein S12 [K02950]
rpsM (PSM36_0843): small subunit ribosomal protein S13 [K02952]
PSM36_0832: small subunit ribosomal protein S14 [K02954]
PSM36_0346: small subunit ribosomal protein S15 [K02956]
PSM36_1903: small subunit ribosomal protein S16 [K02959]
PSM36_0828: small subunit ribosomal protein S17 [K02961]
PSM36_2752: small subunit ribosomal protein S18 [K02963]
PSM36_0823: small subunit ribosomal protein S19 [K02965]
rpsB (PSM36_3259): small subunit ribosomal protein S2 [K02967]
PSM36_2923: small subunit ribosomal protein S21 [K02970]
rpsC (PSM36_0825): small subunit ribosomal protein S3 [K02982]
rpsD (PSM36_0845): small subunit ribosomal protein S4 [K02986]
rpsE (PSM36_0836): small subunit ribosomal protein S5 [K02988]
PSM36_2753: small subunit ribosomal protein S6 [K02990]
rpsG (PSM36_0816): small subunit ribosomal protein S7 [K02992]
rpsH (PSM36_0833): small subunit ribosomal protein S8 [K02994]
rpsI (PSM36_3260): small subunit ribosomal protein S9 [K02996]
